Toluene degradation in Hallella faecis
Subsystem of 2841596.3 (emmamglass/ProbioticsAndWomensHealth), a genome-scale metabolic model of Hallella faecis. It holds 4 reactions and 2 genes.
The model file names no subsystems; reactions are grouped by the subsystem or pathway that their identifiers have in BiGG, VMH, KEGG or MetaCyc, so a group may be only a fragment of its pathway.
The model names genes by KEGG entries, such as psyg:AK825_07395. These are probably homologs, not this organism's own genes.

reaction | equation | compartment | EC | gene rule | PMID
rxn02540_c: Toluene,NADPH:oxogen oxidoreductase (2-hydroxylating) | Toluol + NADPH + O2 + H+ → o-Cresol + H2O + NADP | cytosol | 1.14.13.7 | psyg:AK825_07395 | -
rxn02577_c: o-Cresol,NADPH:oxogen oxidoreductase (2-hydroxylating) | NADPH + O2 + H+ + o-Cresol → 3-Methylcatechol + H2O + NADP | cytosol | 1.14.13.7 | psyg:AK825_07395 | -
rxn16084_c: Dienelactone Hydrolase | 2-Chloro-5-methyl-cis-dienelactone + H2O ⇌ 2-Chloro-5-methylmaleylacetate + H+ | cytosol | 3.1.1.45 | thc:TCCBUS3UF1_17280 | -
rxn16082_c: Dienelactone Hydrolase | 3-Chloro-2-methylmaleylacetate + H+ → 3-Chloro-2-methyldienelactone + H2O | cytosol | 3.1.1.45 | thc:TCCBUS3UF1_17280 | -